Organism: Methylocapsa palsarum. Proteins placed by automatic annotation (unreviewed entries).

Sub-pathway: 5-phospho-alpha-D-ribose 1-diphosphate from D-ribose 5-phosphate (route I)
Step 1 of 1: ribose-phosphate diphosphokinase (EC 2.7.6.1). Genes: prs (SAMN05444581_10855, A0A1I3ZMQ6)
  D-ribose 5-phosphate + ATP = 5-phospho-alpha-D-ribose 1-diphosphate + AMP + H(+) [RHEA:15609]

Not placed at a step:
Member: phosphopentomutase (EC 5.4.2.7). Genes: deoB (SAMN05444581_101253, A0A1I3W0N0)
  2-deoxy-alpha-D-ribose 1-phosphate = 2-deoxy-D-ribose 5-phosphate [RHEA:27658]
  alpha-D-ribose 1-phosphate = D-ribose 5-phosphate [RHEA:18793]

Pathway: 5-phospho-alpha-D-ribose 1-diphosphate biosynthesis (metabolic intermediate biosynthesis) in Methylocapsa palsarum.
